# Glutathione metabolism - Oceanimonas pelagia
KEGG pathway ope00480
Organism: Oceanimonas pelagia (Prokaryotes > Bacteria > other Gammaproteobacteria > Oceanimonas)
The steps and any description are KEGG's general ones. This genome's genes are matched to them by orthology.
Class: Metabolism > Metabolism of other amino acids

Glutathione biosynthesis, glutamate => glutathione (module M00118, complete in this genome)
1) L-Glutamate => gamma-L-Glutamyl-L-cysteine. ATP + L-Glutamate + L-Cysteine <=> ADP + Orthophosphate + gamma-L-Glutamyl-L-cysteine (R00894, EC 6.3.2.2). Catalysed by glutamate---cysteine ligase: gshA (PU634_13055).
2) gamma-L-Glutamyl-L-cysteine => Glutathione. ATP + gamma-L-Glutamyl-L-cysteine + Glycine <=> ADP + Orthophosphate + Glutathione (R00497, EC 6.3.2.3). Catalysed by glutathione synthase: gshB (PU634_05385).

Further reactions
* 5-Oxoproline => L-Glutamate. ATP + 5-Oxoproline + 2 H2O <=> ADP + Orthophosphate + L-Glutamate (R00251, EC 3.5.2.9). Catalysed by 5-oxoprolinase (ATP-hydrolysing) subunit A: PU634_15280.
* NADPH + Glutathione disulfide => NADP+ + Glutathione. 2 Glutathione + NADP+ <=> Glutathione disulfide + NADPH + H+ (R00115, EC 1.8.1.7). Catalysed by glutathione reductase (NADPH): gorA (PU634_16485).
* Glutathione => Glutathione disulfide. Hydrogen peroxide + 2 Glutathione <=> Glutathione disulfide + 2 H2O (R00274, EC 1.11.1.9). Catalysed by glutathione peroxidase: PU634_15270.
* Glutathione => Cys-Gly + L-Glutamate. Glutathione + H2O <=> Cys-Gly + L-Glutamate (R00494, EC 3.4.19.13). Catalysed by gamma-glutamyltranspeptidase / glutathione hydrolase: ggt (PU634_06390).
* Cys-Gly => Glycine + L-Cysteine. Cys-Gly + H2O <=> L-Cysteine + Glycine (R00899, EC 3.4.11.1, 3.4.11.2, 3.4.11.23, 3.4.13.-). Catalysed by leucyl aminopeptidase: pepA (PU634_13540); aminopeptidase N: pepN (PU634_07105); dipeptidase D: PU634_11555; PepB aminopeptidase: pepB (PU634_10965).
* Glutathione + L-Amino acid => (5-L-Glutamyl)-L-amino acid + Cys-Gly. Glutathione + L-Amino acid <=> Cys-Gly + (5-L-Glutamyl)-L-amino acid (R01262, EC 2.3.2.2). Catalysed by gamma-glutamyltranspeptidase / glutathione hydrolase: ggt.
* RX + Glutathione => R-S-Glutathione. RX + Glutathione <=> Halide + R-S-Glutathione (R03522, EC 2.5.1.18). Catalysed by glutathione S-transferase: PU634_00155, PU634_00180.
* R-S-Glutathione => R-S-Cysteinylglycine + L-Glutamate. R-S-Glutathione + H2O <=> R-S-Cysteinylglycine + L-Glutamate (R03916, EC 2.3.2.2). Catalysed by gamma-glutamyltranspeptidase / glutathione hydrolase: ggt.
* R-S-Cysteinylglycine => S-Substituted L-cysteine + Glycine. R-S-Cysteinylglycine + H2O <=> S-Substituted L-cysteine + Glycine (R04951, EC 3.4.11.1, 3.4.11.2, 3.4.11.23, 3.4.13.-). Catalysed by leucyl aminopeptidase: pepA; aminopeptidase N: pepN; dipeptidase D: PU634_11555; PepB aminopeptidase: pepB.
* Glutathione <=> Cys-Gly + 5-Oxoproline (R11861, EC 4.3.2.7). Catalysed by glutathione-specific gamma-glutamylcyclotransferase: PU634_15025.
* Glutathione => Glutathione disulfide. 2 Glutathione + ROOH <=> Glutathione disulfide + H2O + ROH (R12578, EC 1.11.1.27). Catalysed by glutathione-dependent peroxiredoxin: PU634_01975; glutaredoxin/glutathione-dependent peroxiredoxin: PU634_05400.
* NADP+ => NADPH. Isocitrate + NADP+ <=> 2-Oxoglutarate + CO2 + NADPH + H+ (R00267, EC 1.1.1.42). Catalysed by isocitrate dehydrogenase: PU634_00445.

Modules complete in this genome
* Glutathione biosynthesis, glutamate => glutathione (M00118)
